Organism: Mycobacterium botniense. Proteins placed by automatic annotation (unreviewed entries).

Sub-pathway: alpha-ribazole from 5,6-dimethylbenzimidazole
Step 1 of 2: nicotinate-nucleotide--dimethylbenzimidazole phosphoribosyltransferase (EC 2.4.2.21). Genes: cobT (MBOT_28880, A0A7I9Y0P7)
  5,6-dimethylbenzimidazole + nicotinate beta-D-ribonucleotide = alpha-ribazole 5'-phosphate + nicotinate + H(+) [RHEA:11196]

Pathway: alpha-ribazole biosynthesis (nucleoside biosynthesis) in Mycobacterium botniense.
